PpGpp biosynthesis in Lachnobacterium bovis DSM 14045

Class: Purine metabolism. Proteins placed by automatic annotation (unreviewed entries).

Sub-pathway: ppGpp from GTP
Step 1 of 2: GTP diphosphokinase (EC 2.7.6.5). Genes: SAMN02910414_01659 (A0A1H3K8H0)
  GTP + ATP = guanosine 3'-diphosphate 5'-triphosphate + AMP [RHEA:22088]

Not placed at a step:
Other members. Genes: SAMN02910414_01687 (A0A1H3KBA8), SAMN02910414_01751 (A0A1H3KMQ5), SAMN02910414_01838 (A0A1H3KW05)
